# Protein homeostasis > proteolysis > serine-type peptidase activities > S33-class prolyl aminopeptidase families > prolyl aminopeptidase (PAP1)

Organism: Lotus japonicus
Source: MapMan bin assignment (MapMan store resource 543)

Genes assigned to this bin (1):
- lotjagi1g1v0665000

Identifier: 19.4.2.11.1
Parent bin: Protein homeostasis > proteolysis > serine-type peptidase activities > S33-class prolyl aminopeptidase families
